Path2Models BMID000000141930: genome-scale metabolic model of Pyrenophora teres f. teres (strain 0-1)
Generated automatically from KEGG and MetaCyc with the SuBliMinaL Toolbox for the Path2Models project (PMID 24180668). The file also holds 1134 placeholder transport steps without genes, one for each metabolite, which are not listed.

The model has 1169 reactions, 2210 metabolites and 784 genes. Metabolites by compartment: intracellular 1089, extracellular 1088, biomass 33.
The model assigns no subsystems; reactions are grouped by the KEGG pathway of their KEGG reaction, so a group may be only a fragment of its pathway. Arrows are two-way because the pipeline did not curate directions.

Subsystems (reactions, genes):
- Purine metabolism: 85, 91
- Pyrimidine metabolism: 64, 68
- Fatty acid biosynthesis: 45, 18
- Arginine and proline metabolism: 43, 37
- Glycolysis / Gluconeogenesis: 41, 43
- Glycerophospholipid metabolism: 41, 30
- Cysteine and methionine metabolism: 40, 32
- Pyruvate metabolism: 39, 41
- Glycine, serine and threonine metabolism: 34, 32
- Valine, leucine and isoleucine degradation: 32, 30
- Amino sugar and nucleotide sugar metabolism: 31, 47
- Steroid biosynthesis: 30, 19
- Tryptophan metabolism: 28, 30
- Alanine, aspartate and glutamate metabolism: 28, 27
- Citrate cycle (TCA cycle): 26, 33
- Carbon fixation pathways in prokaryotes: 26, 43
- Phenylalanine, tyrosine and tryptophan biosynthesis: 26, 20
- Methane metabolism: 25, 37
- Starch and sucrose metabolism: 25, 39
- Reactions with no subsystem: 25, 39
- One carbon pool by folate: 25, 17
- Galactose metabolism: 24, 23
- Aminoacyl-tRNA biosynthesis: 24, 38
- Glyoxylate and dicarboxylate metabolism: 23, 35
- Glutathione metabolism: 22, 26
- Fatty acid degradation: 22, 19
- Valine, leucine and isoleucine biosynthesis: 22, 13
- N-Glycan biosynthesis: 22, 29
- Pentose phosphate pathway: 21, 26
- Inositol phosphate metabolism: 20, 17
- Tyrosine metabolism: 20, 21
- Carbon fixation in photosynthetic organisms: 19, 22
- Fructose and mannose metabolism: 19, 21
- Propanoate metabolism: 19, 18
- Butanoate metabolism: 19, 32
- Porphyrin and chlorophyll metabolism: 19, 17
- Fatty acid elongation: 18, 16
- Lysine degradation: 18, 22
- Terpenoid backbone biosynthesis: 17, 17
- Pantothenate and CoA biosynthesis: 17, 20
- Folate biosynthesis: 17, 10
- Nicotinate and nicotinamide metabolism: 16, 12
- Sphingolipid metabolism: 15, 14
- beta-Alanine metabolism: 14, 18
- Glycerolipid metabolism: 14, 18
- Lysine biosynthesis: 14, 11
- Vitamin B6 metabolism: 14, 6
- Biosynthesis of unsaturated fatty acids: 13, 16
- Various types of N-glycan biosynthesis: 13, 20
- Sulfur metabolism: 12, 12
- Histidine metabolism: 12, 9
- Phenylalanine metabolism: 12, 21
- Ubiquinone and other terpenoid-quinone biosynthesis: 11, 10
- Cyanoamino acid metabolism: 11, 16
- Nitrogen metabolism: 11, 11
- Biotin metabolism: 10, 9
- Selenocompound metabolism: 9, 9
- Glycosylphosphatidylinositol(GPI)-anchor biosynthesis: 9, 13
- Ether lipid metabolism: 9, 12
- Riboflavin metabolism: 9, 9
- Thiamine metabolism: 8, 4
- Pentose and glucuronate interconversions: 7, 7
- Taurine and hypotaurine metabolism: 7, 12
- Caffeine metabolism: 6, 3
- Lipoic acid metabolism: 6, 3
- Chloroalkane and chloroalkene degradation: 6, 6
- Benzoate degradation: 5, 7
- Isoquinoline alkaloid biosynthesis: 5, 9
- Streptomycin biosynthesis: 5, 9
- Arachidonic acid metabolism: 5, 6
- alpha-Linolenic acid metabolism: 5, 4
- Carotenoid biosynthesis: 5, 2
- Ascorbate and aldarate metabolism: 4, 5
- Synthesis and degradation of ketone bodies: 4, 7
- Styrene degradation: 4, 11
- Tropane, piperidine and pyridine alkaloid biosynthesis: 4, 8
- Primary bile acid biosynthesis: 4, 2
- Steroid hormone biosynthesis: 4, 1
- Phenylpropanoid biosynthesis: 4, 8
- Chlorocyclohexane and chlorobenzene degradation: 4, 6
- D-Glutamine and D-glutamate metabolism: 3, 5
- Glucosinolate biosynthesis: 3, 3
- Other types of O-glycan biosynthesis: 3, 4
- Sesquiterpenoid and triterpenoid biosynthesis: 3, 2
- Novobiocin biosynthesis: 2, 6
- C5-Branched dibasic acid metabolism: 2, 3
- Betalain biosynthesis: 2, 2
- Caprolactam degradation: 2, 2
- Glycosaminoglycan degradation: 2, 2
- Glycosphingolipid biosynthesis - globo series: 2, 5
- Fluorobenzoate degradation: 2, 4
- Glycosphingolipid biosynthesis - ganglio series: 2, 2
- Retinol metabolism: 2, 3
- Aminobenzoate degradation: 1, 1
- Insect hormone biosynthesis: 1, 1
- Atrazine degradation: 1, 1
- Indole alkaloid biosynthesis: 1, 1
- Tetracycline biosynthesis: 1, 1
- Aflatoxin biosynthesis: 1, 1
- Phosphonate and phosphinate metabolism: 1, 1
- Linoleic acid metabolism: 1, 2
- Zeatin biosynthesis: 1, 1
- Butirosin and neomycin biosynthesis: 1, 3
- Biosynthesis of ansamycins: 1, 2
- Geraniol degradation: 1, 1
- Limonene and pinene degradation: 1, 1

Biomass reaction BIOMASS_REACTION: glycine + L-tyrosine zwitterion + L-aspartate(1-) + L-lysinium(1+) + L-threonine zwitterion + L-isoleucine zwitterion + L-leucine zwitterion + L-valine zwitterion + L-argininium(1+) + L-asparagine zwitterion + glutamate(1-) + L-glutamine zwitterion + L-proline + L-histidine zwitterion + L-alanine zwitterion + L-serine + L-cysteine zwitterion + L-methionine zwitterion + L-phenylalanine + L-tryptophan zwitterion + AMP + GMP(3-) + CMP + UMP(2-) + dAMP + dGMP(2-) + dCMP(2-) + dTMP + glycogen + ATP => ADP + phosphate + biomass